Organism: Carica papaya
Source: MapMan bin assignment (PLAZA 5.0)

Genes assigned to this bin (1):
- Cpa.g.sc18.9

MapMan bin: Protein modification > cysteine disulfide formation > endoplasmic reticulum > protein disulfide isomerase (PDI-S)
Identifier: 18.12.1.6
Parent bin: Protein modification > cysteine disulfide formation > endoplasmic reticulum
